Phenylalanine, tyrosine and tryptophan biosynthesis - Zophobihabitans entericus
KEGG pathway orb00400
Organism: Zophobihabitans entericus (Prokaryotes > Bacteria > other Gammaproteobacteria > Zophobihabitans)
Derived from the reference map by orthology, which does not show that the pathway is active here.
Class: Metabolism > Amino acid metabolism

Shikimate pathway, phosphoenolpyruvate + erythrose-4P => chorismate (module M00022, complete in this genome)
1) Phosphoenolpyruvate + D-Erythrose 4-phosphate => 2-Dehydro-3-deoxy-D-arabino-heptonate 7-phosphate. Phosphoenolpyruvate + D-Erythrose 4-phosphate + H2O <=> 2-Dehydro-3-deoxy-D-arabino-heptonate 7-phosphate + Orthophosphate (R01826, EC 2.5.1.54). Catalysed by 3-deoxy-7-phosphoheptulonate synthase: IPMB12_05030.
2) 2-Dehydro-3-deoxy-D-arabino-heptonate 7-phosphate => 3-Dehydroquinate. 2-Dehydro-3-deoxy-D-arabino-heptonate 7-phosphate <=> 3-Dehydroquinate + Orthophosphate (R03083, EC 4.2.3.4). Catalysed by 3-dehydroquinate synthase: aroB (IPMB12_05035).
3) 3-Dehydroquinate <=> 3-Dehydroshikimate. 3-Dehydroquinate <=> 3-Dehydroshikimate + H2O (R03084, EC 4.2.1.10). Catalysed by 3-dehydroquinate dehydratase I: IPMB12_03420.
4) 3-Dehydroshikimate <=> Shikimate. Shikimate + NADP+ <=> 3-Dehydroshikimate + NADPH + H+ (R02413, EC 1.1.1.25). Catalysed by shikimate dehydrogenase: IPMB12_07230.
5) Shikimate => Shikimate 3-phosphate. ATP + Shikimate <=> ADP + Shikimate 3-phosphate (R02412, EC 2.7.1.71). Catalysed by shikimate kinase: aroK (IPMB12_02260), aroL (IPMB12_02895).
6) Shikimate 3-phosphate <=> 5-O-(1-Carboxyvinyl)-3-phosphoshikimate. Phosphoenolpyruvate + Shikimate 3-phosphate <=> Orthophosphate + 5-O-(1-Carboxyvinyl)-3-phosphoshikimate (R03460, EC 2.5.1.19). Catalysed by 3-phosphoshikimate 1-carboxyvinyltransferase: aroA (IPMB12_09075).
7) 5-O-(1-Carboxyvinyl)-3-phosphoshikimate => Chorismate. 5-O-(1-Carboxyvinyl)-3-phosphoshikimate <=> Chorismate + Orthophosphate (R01714, EC 4.2.3.5). Catalysed by chorismate synthase: aroC (IPMB12_03700).

Tryptophan biosynthesis, chorismate => tryptophan (module M00023, complete in this genome)
1) Chorismate => Anthranilate. Chorismate + Ammonia <=> Anthranilate + Pyruvate + H2O (R00985, EC 4.1.3.27). Catalysed by anthranilate synthase component I: IPMB12_00340; anthranilate synthase/phosphoribosyltransferase: trpD (IPMB12_00345). Alternatively: Chorismate + L-Glutamine <=> Anthranilate + Pyruvate + L-Glutamate (R00986, EC 4.1.3.27). Catalysed by anthranilate synthase component I: IPMB12_00340; anthranilate synthase/phosphoribosyltransferase: trpD.
2) Anthranilate <=> N-(5-Phospho-D-ribosyl)anthranilate. N-(5-Phospho-D-ribosyl)anthranilate + Diphosphate <=> Anthranilate + 5-Phospho-alpha-D-ribose 1-diphosphate (R01073, EC 2.4.2.18). Catalysed by anthranilate synthase/phosphoribosyltransferase: trpD.
3) N-(5-Phospho-D-ribosyl)anthranilate <=> 1-(2-Carboxyphenylamino)-1-deoxy-D-ribulose 5-phosphate (R03509, EC 5.3.1.24). Catalysed by indole-3-glycerol phosphate synthase / phosphoribosylanthranilate isomerase: trpCF (IPMB12_00350).
4) 1-(2-Carboxyphenylamino)-1-deoxy-D-ribulose 5-phosphate <=> Indoleglycerol phosphate. 1-(2-Carboxyphenylamino)-1-deoxy-D-ribulose 5-phosphate <=> Indoleglycerol phosphate + CO2 + H2O (R03508, EC 4.1.1.48). Catalysed by indole-3-glycerol phosphate synthase / phosphoribosylanthranilate isomerase: trpCF.
5) Indoleglycerol phosphate <=> L-Tryptophan. L-Serine + Indoleglycerol phosphate <=> L-Tryptophan + D-Glyceraldehyde 3-phosphate + H2O (R02722, EC 4.2.1.20). Catalysed by tryptophan synthase alpha chain: trpA (IPMB12_00360); tryptophan synthase beta chain: trpB (IPMB12_00355).

Phenylalanine biosynthesis, chorismate => phenylpyruvate => phenylalanine (module M00024, partly present)
1) Chorismate <=> Prephenate (R01715, EC 5.4.99.5). Catalysed by chorismate mutase / prephenate dehydratase: pheA (IPMB12_07250); chorismate mutase / prephenate dehydrogenase: tyrA (IPMB12_02590).
2) Prephenate => Phenylpyruvate. Prephenate <=> Phenylpyruvate + H2O + CO2 (R01373, EC 4.2.1.51, 4.2.1.91). Catalysed by cyclohexadienyl dehydratase: IPMB12_10445; chorismate mutase / prephenate dehydratase: pheA.
3) Phenylpyruvate <=> L-Phenylalanine. L-Phenylalanine + 2-Oxoglutarate <=> Phenylpyruvate + L-Glutamate (R00694, EC 2.6.1.1, 2.6.1.9). Catalysed by aspartate aminotransferase: IPMB12_01070; histidinol-phosphate aminotransferase: IPMB12_08185, hisC (IPMB12_09850).

Tyrosine biosynthesis, chorismate => HPP => tyrosine (module M00025, partly present)
1) Chorismate <=> Prephenate. Reaction R01715 (pheA, tyrA), as in step 1 of module M00024.
2) Prephenate <=> 3-(4-Hydroxyphenyl)pyruvate. Prephenate + NAD+ <=> 3-(4-Hydroxyphenyl)pyruvate + CO2 + NADH + H+ (R01728, EC 1.3.1.12). Catalysed by chorismate mutase / prephenate dehydrogenase: tyrA.
3) 3-(4-Hydroxyphenyl)pyruvate <=> L-Tyrosine. L-Tyrosine + 2-Oxoglutarate <=> 3-(4-Hydroxyphenyl)pyruvate + L-Glutamate (R00734, EC 2.6.1.1, 2.6.1.9). Catalysed by aspartate aminotransferase: IPMB12_01070; histidinol-phosphate aminotransferase: IPMB12_08185, hisC.

Further reactions
L-Arogenate => L-Phenylalanine. L-Arogenate <=> L-Phenylalanine + H2O + CO2 (R00691, EC 4.2.1.51, 4.2.1.91). Catalysed by cyclohexadienyl dehydratase: IPMB12_10445; chorismate mutase / prephenate dehydratase: pheA.
Shikimate <=> 3-Dehydroshikimate. Shikimate + PQQ <=> 3-Dehydroshikimate + PQQH2 (R02415, EC 1.1.5.8). Catalysed by quinate dehydrogenase (quinone): IPMB12_01915, IPMB12_10245.
Indoleglycerol phosphate <=> Indole. Indoleglycerol phosphate <=> Indole + D-Glyceraldehyde 3-phosphate (R02340, EC 4.2.1.20). Catalysed by tryptophan synthase alpha chain: trpA; tryptophan synthase beta chain: trpB.
Indole => L-Tryptophan. L-Serine + Indole <=> L-Tryptophan + H2O (R00674, EC 4.2.1.20). Catalysed by tryptophan synthase alpha chain: trpA; tryptophan synthase beta chain: trpB.
Quinate <=> 3-Dehydroquinate. Quinate + PQQ <=> PQQH2 + 3-Dehydroquinate (R01873, EC 1.1.5.8). Catalysed by quinate dehydrogenase (quinone): IPMB12_01915, IPMB12_10245.

Modules complete in this genome
Shikimate pathway, phosphoenolpyruvate + erythrose-4P => chorismate (M00022)
Tryptophan biosynthesis, chorismate => tryptophan (M00023)
